Pyridoxal 5'-phosphate salvage in Phytopseudomonas punonensis

Class: Cofactor metabolism. Proteins placed by automatic annotation (unreviewed entries).

Sub-pathway: pyridoxal 5'-phosphate from pyridoxine 5'-phosphate
Step 1 of 1: pyridoxal 5'-phosphate synthase (EC 1.4.3.5). Genes: pdxH (SAMN05216288_0780, A0A1M6WZI5)
  pyridoxine 5'-phosphate + O2 = pyridoxal 5'-phosphate + H2O2 [RHEA:15149]
  pyridoxamine 5'-phosphate + O2 + H2O = pyridoxal 5'-phosphate + H2O2 + NH4(+) [RHEA:15817]
